Organism: Nelumbo nucifera. Proteins placed by automatic annotation (unreviewed entries).

Member: UDP-N-acetylmuramate dehydrogenase (EC 1.3.1.98). Genes: LOC104602937 (A0A1U8AQA2), LOC104588321 (A0A1U8PYR0), LOC104591993 (A0A1U8Q0L2), LOC104591986 (A0A1U8Q132), LOC109115758 (A0A1U8QBX1), HUJ06_021896 (A0A822XL35), HUJ06_010658 (A0A822YH22), HUJ06_009467 (A0A822YI67), HUJ06_000969 (A0A822ZH04), HUJ06_002637 (A0A822ZHP5)
  UDP-N-acetyl-alpha-D-muramate + NADP(+) = UDP-N-acetyl-3-O-(1-carboxyvinyl)-alpha-D-glucosamine + NADPH + H(+) [RHEA:12248]
Member: UDP-N-acetylmuramate--L-alanine ligase (EC 6.3.2.8). Genes: LOC104595977 (A0A1U8A0W4), HUJ06_020469 (A0A822XJ43)
  UDP-N-acetyl-alpha-D-muramate + L-alanine + ATP = UDP-N-acetyl-alpha-D-muramoyl-L-alanine + ADP + phosphate + H(+) [RHEA:23372]
Other members. Genes: LOC104597480 (A0A1U7ZUP1)

Pathway: peptidoglycan biosynthesis (cell wall biogenesis) in Nelumbo nucifera.
